L-serine biosynthesis in Volvox carteri f. nagariensis

Class: Amino-acid biosynthesis. Proteins placed by automatic annotation (unreviewed entries).

Sub-pathway: L-serine from 3-phospho-D-glycerate
Step 1 of 3: phosphoglycerate dehydrogenase (EC 1.1.1.95). Genes: VOLCADRAFT_60404 (D8TVG3)
  (2R)-3-phosphoglycerate + NAD(+) = 3-phosphooxypyruvate + NADH + H(+) [RHEA:12641]
Step 2 of 3: phosphoserine transaminase (EC 2.6.1.52). Genes: VOLCADRAFT_81234 (D8TWJ4)
  O-phospho-L-serine + 2-oxoglutarate = 3-phosphooxypyruvate + L-glutamate [RHEA:14329]
  4-(phosphooxy)-L-threonine + 2-oxoglutarate = (R)-3-hydroxy-2-oxo-4-phosphooxybutanoate + L-glutamate [RHEA:16573]

Not placed at a step:
Other members. Genes: VOLCADRAFT_60933 (D8TXA4)
